Pathway: Phenylalanine metabolism - Corynebacterium felinum
KEGG pathway cfeu00360
Organism: Corynebacterium felinum (Prokaryotes > Bacteria > Actinomycetota > Corynebacterium)
Projected from a reference pathway through KEGG orthologs, so not all of it need apply to this organism.
Class: Metabolism > Amino acid metabolism

## Trans-cinnamate degradation, trans-cinnamate => acetyl-CoA (module M00545, partly present)
1) trans-Cinnamate => cis-3-(3-Carboxyethenyl)-3,5-cyclohexadiene-1,2-diol. trans-Cinnamate + Oxygen + NADH + H+ <=> cis-3-(3-Carboxyethenyl)-3,5-cyclohexadiene-1,2-diol + NAD+ (R06783, EC 1.14.12.19). Catalysed by 3-phenylpropionate/trans-cinnamate dioxygenase ferredoxin reductase component: bedA (CFELI_14025); 3-phenylpropionate/trans-cinnamate dioxygenase subunit alpha: hcaE1 (CFELI_14015), hcaE2 (CFELI_14055); 3-phenylpropionate/trans-cinnamate dioxygenase ferredoxin component: hcaC1 (CFELI_14020).
2) cis-3-(3-Carboxyethenyl)-3,5-cyclohexadiene-1,2-diol => trans-2,3-Dihydroxycinnamate. cis-3-(3-Carboxyethenyl)-3,5-cyclohexadiene-1,2-diol + NAD+ <=> trans-2,3-Dihydroxycinnamate + NADH + H+ (R06785, EC 1.3.1.87). Catalysed by 2,3-dihydroxy-2,3-dihydrophenylpropionate dehydrogenase: bphB (CFELI_14035).
3) From the substrate of step 1: trans-Cinnamate => trans-3-Hydroxycinnamate. Reaction R06781. No gene is listed for this step.
4) trans-3-Hydroxycinnamate => trans-2,3-Dihydroxycinnamate. Reaction R06787. No gene is listed for this step.
5) trans-2,3-Dihydroxycinnamate => 2-Hydroxy-6-ketononatrienedioate. trans-2,3-Dihydroxycinnamate + Oxygen <=> 2-Hydroxy-6-ketononatrienedioate (R06788, EC 1.13.11.16). Catalysed by 2,3-dihydroxyphenylpropionate 1,2-dioxygenase: mhpB (CFELI_13975).
6) 2-Hydroxy-6-ketononatrienedioate => 2-Hydroxy-2,4-pentadienoate. 2-Hydroxy-6-ketononatrienedioate + H2O <=> 2-Hydroxy-2,4-pentadienoate + Fumarate (R06789, EC 3.7.1.14). Catalysed by 2-hydroxy-6-oxonona-2,4-dienedioate hydrolase: hsaD (CFELI_13970).
7) 2-Hydroxy-2,4-pentadienoate => 4-Hydroxy-2-oxopentanoate. Reaction R02601. No gene is listed for this step.
8) 4-Hydroxy-2-oxopentanoate => Acetaldehyde. Acetaldehyde + Pyruvate <=> 4-Hydroxy-2-oxopentanoate (R00750, EC 4.1.3.39). Catalysed by 4-hydroxy 2-oxovalerate aldolase: CFELI_13990.
9) Acetaldehyde <=> Acetyl-CoA. Acetaldehyde + CoA + NAD+ <=> Acetyl-CoA + NADH + H+ (R00228, EC 1.2.1.10). Catalysed by acetaldehyde dehydrogenase: mhpF (CFELI_13985).

## Further reactions
  5-Carboxy-2-pentenoyl-CoA => (3S)-3-Hydroxyadipyl-CoA. 5-Carboxy-2-pentenoyl-CoA + H2O <=> (3S)-3-Hydroxyadipyl-CoA (R06942, EC 4.2.1.17). Catalysed by enoyl-CoA hydratase: echA3 (CFELI_05845).
  3-(2,3-Dihydroxyphenyl)propanoate => 2-Hydroxy-6-oxonona-2,4-diene-1,9-dioate. 3-(2,3-Dihydroxyphenyl)propanoate + Oxygen <=> 2-Hydroxy-6-oxonona-2,4-diene-1,9-dioate (R04376, EC 1.13.11.16). Catalysed by 2,3-dihydroxyphenylpropionate 1,2-dioxygenase: mhpB.
  2-Hydroxy-6-oxonona-2,4-diene-1,9-dioate => Succinate + 2-Hydroxy-2,4-pentadienoate. 2-Hydroxy-2,4-pentadienoate + Succinate <=> 2-Hydroxy-6-oxonona-2,4-diene-1,9-dioate + H2O (R02603, EC 3.7.1.14). Catalysed by 2-hydroxy-6-oxonona-2,4-dienedioate hydrolase: hsaD.
  Phenylpropanoate => cis-3-(Carboxy-ethyl)-3,5-cyclo-hexadiene-1,2-diol. Phenylpropanoate + Oxygen + NADH + H+ <=> cis-3-(Carboxy-ethyl)-3,5-cyclo-hexadiene-1,2-diol + NAD+ (R06782, EC 1.14.12.19). Catalysed by 3-phenylpropionate/trans-cinnamate dioxygenase ferredoxin reductase component: bedA; 3-phenylpropionate/trans-cinnamate dioxygenase subunit alpha: hcaE1, hcaE2; 3-phenylpropionate/trans-cinnamate dioxygenase ferredoxin component: hcaC1.
  cis-3-(Carboxy-ethyl)-3,5-cyclo-hexadiene-1,2-diol => 3-(2,3-Dihydroxyphenyl)propanoate. cis-3-(Carboxy-ethyl)-3,5-cyclo-hexadiene-1,2-diol + NAD+ <=> 3-(2,3-Dihydroxyphenyl)propanoate + NADH + H+ (R06784, EC 1.3.1.87). Catalysed by 2,3-dihydroxy-2,3-dihydrophenylpropionate dehydrogenase: bphB.
  Phenylpyruvate <=> L-Phenylalanine. L-Phenylalanine + 2-Oxoglutarate <=> Phenylpyruvate + L-Glutamate (R00694, EC 2.6.1.9). Catalysed by histidinol-phosphate aminotransferase: pat (CFELI_00765), hisC (CFELI_09080), cobD (CFELI_10040).
  2-Phenylacetamide => Phenylacetic acid. 2-Phenylacetamide + H2O <=> Phenylacetic acid + Ammonia (R02540, EC 3.5.1.4). Catalysed by amidase: gatA2 (CFELI_10605).
